Coenzyme A biosynthesis in Umezawaea tangerina

Class: Cofactor biosynthesis. Proteins placed by automatic annotation (unreviewed entries).

Sub-pathway: CoA from (R)-pantothenate
Step 1 of 5: pantothenate kinase (EC 2.7.1.33). Genes: coaX (CLV43_101536, A0A2T0TKR8)
  (R)-pantothenate + ATP = (R)-4'-phosphopantothenate + ADP + H(+) [RHEA:16373]
Step 3 of 5: phosphopantothenoylcysteine decarboxylase (EC 4.1.1.36); phosphopantothenate--cysteine ligase (CTP) (EC 6.3.2.5). Genes: coaBC (CLV43_12750, A0A2T0S5Z2)
  N-[(R)-4-phosphopantothenoyl]-L-cysteine + H(+) = (R)-4'-phosphopantetheine + CO2 [RHEA:16793]
  (R)-4'-phosphopantothenate + L-cysteine + CTP = N-[(R)-4-phosphopantothenoyl]-L-cysteine + CMP + diphosphate + H(+) [RHEA:19397]
Step 4 of 5: pantetheine-phosphate adenylyltransferase (EC 2.7.7.3). Genes: coaD (CLV43_104558, A0A2T0TAM1)
  (R)-4'-phosphopantetheine + ATP + H(+) = 3'-dephospho-CoA + diphosphate [RHEA:19801]
Step 5 of 5: dephospho-CoA kinase (EC 2.7.1.24). Genes: coaE (CLV43_104126, A0A2T0T9G8)
  3'-dephospho-CoA + ATP = ADP + CoA + H(+) [RHEA:18245]
